Urea degradation in Corynebacterium crudilactis

Class: Nitrogen metabolism. Proteins placed by automatic annotation (unreviewed entries).

Sub-pathway: CO(2) and NH(3) from urea (urease route)
Step 1 of 1: urease (EC 3.5.1.5). Genes: ureA (ccrud_00490, A0A172QQA4), ureB (ccrud_00495, A0A172QQA7), ureC (ccrud_00500, A0A172QQA8)
  urea + 2 H2O + H(+) = hydrogencarbonate + 2 NH4(+) [RHEA:20557]
